Fatty Acid Degradation in Acetobacter papayae JCM 25143
Subsystem of EMBL GEMs Acetobacter papayae JCM 25143, a genome-scale metabolic model of Acetobacter papayae JCM 25143. It holds 3 reactions and 2 genes.
The model file names no subsystems; reactions are grouped by the subsystem or pathway that their identifiers have in BiGG, VMH, KEGG or MetaCyc, so a group may be only a fragment of its pathway.

- Crotonoyl-CoA + H+ + NADH -> Butanoyl-CoA + NAD+ in the cytosol. Acyl-CoA dehydrogenase (butanoyl-CoA) (EC 1.3.99.2), encoded by WP_025859787.1.
- H+ + Trans-Hex-2-enoyl-CoA + NADH -> Hexanoyl-CoA (n-C6:0CoA) + NAD+ in the cytosol. Acyl-CoA dehydrogenase (hexanoyl-CoA) (EC 1.3.1.44), encoded by WP_025859787.1.
- ATP + CoA + Tetradecanoate (n-C14:0) -> AMP + Diphosphate + Tetradecanoyl-CoA (n-C14:0CoA) in the cytosol. Fatty acid  CoA ligase  tetradecanoate, encoded by WP_025860078.1.

Genes: WP_025859787.1, WP_025860078.1